# ABC transporters - Heyndrickxia oleronia
KEGG pathway bou02010
Organism: Heyndrickxia oleronia (Prokaryotes > Bacteria > Bacilli > Heyndrickxia)
Projected from a reference pathway through KEGG orthologs, so not all of it need apply to this organism.
Class: Environmental Information Processing > Membrane transport

Interactions and regulation (reference wiring, genes placed by orthology)
  Orthophosphate is linked to the complex of pstB/I5818_06455 [pstB] + pstA + pstC + pstS (relation type not given).
  L-Glutamine is linked to the complex of I5818_25130 [glnQ] + I5818_25135 [glnP] + I5818_25140 [glnH] (relation type not given).
  Orthophosphoric monoester is linked to the complex of phnC + phnE + I5818_25055 [phnD] (relation type not given).
  Teichoic acid is linked to the complex of tagH + I5818_06590 [tagG] (relation type not given).
  L-Aspartate/L-Glutamate/L-Glutamine is linked to the complex of I5818_01835 [peb1A] + I5818_01840 [peb1B]/I5818_01845 [peb1B] + I5818_01830 [peb1C] (relation type not given).
  Sodium cation is linked to the complex of I5818_01860 [natA] + I5818_01865 [natB] (relation type not given).
  Hemine is linked to the complex of I5818_14795 [hrtA] + I5818_14800 [hrtB] (relation type not given).
  Spermidine/Putrescine is linked to the complex of I5818_01695 [potA] + I5818_01700 [potB] + I5818_01705 [potC] + I5818_01710 [potD] (relation type not given).
  Fe3+ is linked to the complex of I5818_05210 [afuC]/I5818_25605 [afuC] + I5818_25600 [afuB]/I5818_05215 [afuB] + I5818_05205 [afuA]/I5818_25595 [afuA] (relation type not given).
  Molybdate is linked to the complex of modB + modA (relation type not given).
  L-Cystine is linked to the complex of I5818_23200 [tcyC] + I5818_01680 [tcyB]/I5818_23205 [tcyB] + I5818_01685 [tcyA]/I5818_23210 [tcyA] (relation type not given).
  L-Cystine is linked to the complex of I5818_22580 [tcyN] + I5818_22585 [tcyM] + I5818_22590 [tcyL] + I5818_22595 [tcyK] (relation type not given).
  Bacitracin is linked to the complex of I5818_25465 [bceA] + I5818_25460 [bceB] (relation type not given).
  Maltose/Maltodextrin is linked to ugpC (relation type not given).
  Betaine/Choline/L-Proline is linked to the complex of I5818_12620 [proV] + opuAB + I5818_12630 [proX] (relation type not given).
  Betaine/Choline/L-Proline is linked to the complex of I5818_04165 [opuA]/I5818_14700 [opuA] + I5818_14685 [opuBD]/I5818_14695 [opuBD] + I5818_14690 [opuC] (relation type not given).
  Galactose oligosaccharide/Cyclomaltodextrin/Maltodextrin is linked to the complex of ugpC + I5818_19880 [ganQ] + I5818_19885 [ganP] + I5818_19890 [cycB] (relation type not given).
  L-Lysine is linked to the complex of I5818_25530 [lysY] + I5818_25535 [lysX2] + I5818_25540 [lysX1] (relation type not given).
  L-Valine/L-Leucine/L-Isoleucine is linked to the complex of I5818_07480 [livF]/I5818_19445 [livF] + I5818_07475 [livG]/I5818_19450 [livG] + I5818_07470 [livM]/I5818_19435 [livM] + I5818_07465 [livH]/I5818_19440 [livH] + I5818_07460 [livK]/I5818_19455 [livK] (relation type not given).
  Melibiose/Raffinose/Isomaltotriose is linked to the complex of ugpC + I5818_04370 [msmG]/I5818_24965 [msmG] + I5818_04365 [msmF]/I5818_24970 [msmF] + I5818_04360 [msmE]/I5818_24975 [msmE] (relation type not given).
  Mannitol/D-Sorbitol is linked to ugpC (relation type not given).
  D-Methionine is linked to the complex of I5818_02060 [metN]/I5818_07045 [metN] + I5818_02065 [metI]/I5818_07050 [metI] + I5818_02070 [metQ]/I5818_07055 [metQ] (relation type not given).
  Sucrose/Maltose/alpha,alpha-Trehalose is linked to ugpC (relation type not given).
  Oligopeptide is linked to the complex of I5818_02395 [oppF] group (I5818_02395 [oppF], I5818_21355 [oppF], I5818_04545 [oppF], I5818_17985 [oppF]) + I5818_02390 [oppD] group (I5818_02390 [oppD], I5818_04540 [oppD], I5818_17990 [oppD], I5818_21360 [oppD]) + I5818_02385 [oppC] group (I5818_02385 [oppC], I5818_04535 [oppC], I5818_17995 [oppC], I5818_21365 [oppC]) + I5818_04530 [oppB] group (I5818_04530 [oppB], I5818_18000 [oppB], I5818_21370 [oppB], I5818_02380 [oppB]) + I5818_02375 [oppA] group (I5818_02375 [oppA], I5818_04550 [oppA], I5818_18005 [oppA], I5818_21375 [oppA]) (relation type not given).
  Glutathione is linked to the complex of I5818_04185 [gsiD] + gsiC + I5818_04175 [gsiB] (relation type not given).
  Cellobiose is linked to ugpC (relation type not given).
  Chitobiose is linked to the complex of I5818_05055 [chiG] + I5818_05050 [chiF] + I5818_05045 [chiE] (relation type not given).
  alpha-1,5-L-Arabinobiose/alpha-1,5-L-Arabinotriose/alpha-1,5-L-Arabinotetraose is linked to ugpC (relation type not given).
  Chitobiose is linked to ugpC (relation type not given).
  D-Glucose/D-Mannose is linked to the complex of ugpC + I5818_02580 [gtsC] + I5818_02575 [gtsB] + I5818_02570 [gtsA] (relation type not given).
  Adenosine/Inosine/Uridine is linked to the complex of I5818_15485 [bmpA] + I5818_15470 [nupC] + I5818_15480 [nupA] + I5818_15475 [nupB] (relation type not given).
  Zinc cation is linked to the complex of I5818_11615 [znuC] + I5818_11620 [znuB] + I5818_05490 [znuA]/I5818_11610 [znuA] (relation type not given).
  Zinc cation/Manganese/Fe2+ is linked to the complex of I5818_11505 [troB] + I5818_11515 [troD] + I5818_11510 [troC] + I5818_11500 [troA] (relation type not given).
  AI-2/D-Ribose/D-Xylose is linked to the complex of I5818_03530 [rbsA]/I5818_13025 [rbsA] + rbsC/I5818_03535 [rbsC] + rbsB/I5818_03525 [rbsB] (relation type not given).
  Biotin is linked to I5818_14530 [bioY]/I5818_22215 [bioY] (relation type not given).
  Biotin is linked to the complex of I5818_00830 [ecfT]/I5818_05305 [ecfT]/I5818_18250 [ecfT] + I5818_00820 [ecfA1]/I5818_05300 [ecfA1]/I5818_18245 [ecfA1] + I5818_14530 [bioY]/I5818_22215 [bioY] + I5818_00825 [ecfA2]/I5818_05295 [ecfA2]/I5818_18240 [ecfA2] (relation type not given).
  sn-Glycerol 3-phosphate is linked to the complex of I5818_03985 [ugpC] + I5818_03975 [ugpE] + I5818_03980 [ugpA] + I5818_03970 [ugpB] (relation type not given).

Genes
  modA (I5818_04430): molybdate ABC transporter substrate-binding protein [K02020]
  modB (I5818_04425): molybdate ABC transporter permease subunit [K02018]
  I5818_05205: extracellular solute-binding protein [K02012]
  I5818_25595: extracellular solute-binding protein [K02012]
  I5818_25600: ABC transporter permease subunit [K02011]
  I5818_05215: iron ABC transporter permease [K02011]
  I5818_05210: ABC transporter ATP-binding protein [K02010; EC 7.2.2.7]
  I5818_25605: ABC transporter ATP-binding protein [K02010; EC 7.2.2.7]
  I5818_01710: ABC transporter substrate-binding protein [K11069]
  I5818_01705: ABC transporter permease [K11070]
  I5818_01700: ABC transporter permease [K11071]
  I5818_01695: ABC transporter ATP-binding protein [K11072; EC 7.6.2.11]
  I5818_12630: glycine/betaine ABC transporter [K02002]
  opuAB (I5818_12625): glycine/proline betaine ABC transporter permease subunit OpuAB [K02001]
  I5818_12620: glycine betaine/L-proline ABC transporter ATP-binding protein [K02000; EC 7.6.2.9]
  I5818_14690: osmoprotectant ABC transporter substrate-binding protein [K05845]
  I5818_14685: ABC transporter permease [K05846]
  I5818_14695: ABC transporter permease [K05846]
  I5818_04165: betaine/proline/choline family ABC transporter ATP-binding protein [K05847; EC 7.6.2.9]
  I5818_14700: betaine/proline/choline family ABC transporter ATP-binding protein [K05847; EC 7.6.2.9]
  ugpC (I5818_17915): sn-glycerol-3-phosphate ABC transporter ATP-binding protein UgpC [K10112; EC 7.5.2.-]
  ugpC (I5818_24915): sn-glycerol-3-phosphate ABC transporter ATP-binding protein UgpC [K10112; EC 7.5.2.-]
  I5818_19890: maltose ABC transporter substrate-binding protein [K15770]
  I5818_19885: sugar ABC transporter permease [K15771]
  I5818_19880: sugar ABC transporter permease [K15772]
  I5818_04360: carbohydrate ABC transporter substrate-binding protein [K10117]
  I5818_24975: extracellular solute-binding protein [K10117]
  I5818_04365: sugar ABC transporter permease [K10118]
  I5818_24970: sugar ABC transporter permease [K10118]
  I5818_04370: carbohydrate ABC transporter permease [K10119]
  I5818_24965: carbohydrate ABC transporter permease [K10119]
  I5818_05045: sugar ABC transporter substrate-binding protein [K17244]
  I5818_05050: sugar ABC transporter permease [K17245]
  I5818_05055: carbohydrate ABC transporter permease [K17246]
  I5818_15485: BMP family protein [K07335]
  I5818_15475: ABC transporter permease [K23535]
  I5818_15470: ABC transporter permease [K23536]
  I5818_15480: ABC transporter ATP-binding protein [K23537]
  I5818_02570: carbohydrate ABC transporter substrate-binding protein [K17315]
  I5818_02575: sugar ABC transporter permease [K17316]
  I5818_02580: carbohydrate ABC transporter permease [K17317]
  I5818_03525: substrate-binding domain-containing protein [K10439]
  rbsB (I5818_13015): ribose ABC transporter substrate-binding protein RbsB [K10439]
  I5818_03535: ABC transporter permease [K10440]
  rbsC (I5818_13020): ribose ABC transporter permease [K10440]
  I5818_03530: sugar ABC transporter ATP-binding protein [K10441; EC 7.5.2.7]
  I5818_13025: sugar ABC transporter ATP-binding protein [K10441; EC 7.5.2.7]
  rbsD (I5818_13030): D-ribose pyranase [K06726; EC 5.4.99.62]
  I5818_03970: ABC transporter substrate-binding protein [K05813]
  I5818_03980: sugar ABC transporter permease [K05814]
  I5818_03975: carbohydrate ABC transporter permease [K05815]
  I5818_03985: ABC transporter ATP-binding protein [K05816; EC 7.6.2.10]
  pstS (I5818_06435): phosphate ABC transporter substrate-binding protein PstS family protein [K02040]
  pstC (I5818_06440): phosphate ABC transporter permease subunit PstC [K02037]
  pstA (I5818_06445): phosphate ABC transporter permease PstA [K02038]
  pstB (I5818_06450): phosphate ABC transporter ATP-binding protein [K02036; EC 7.3.2.1]
  I5818_06455: phosphate ABC transporter ATP-binding protein [K02036; EC 7.3.2.1]
  I5818_25055: phosphate/phosphite/phosphonate ABC transporter substrate-binding protein [K02044]
  phnE (I5818_25060): phosphonate ABC transporter, permease protein PhnE [K02042]
  phnE (I5818_25065): phosphonate ABC transporter, permease protein PhnE [K02042]
  phnC (I5818_25070): phosphonate ABC transporter ATP-binding protein [K02041; EC 7.3.2.2]
  I5818_25140: basic amino acid ABC transporter substrate-binding protein [K10036]
  I5818_25135: amino acid ABC transporter permease [K10037]
  I5818_25130: amino acid ABC transporter ATP-binding protein [K10038; EC 7.4.2.1]
  I5818_01835: transporter substrate-binding domain-containing protein [K10039]
  I5818_01840: amino acid ABC transporter permease [K10040]
  I5818_01845: amino acid ABC transporter permease [K10040]
  I5818_01830: amino acid ABC transporter ATP-binding protein [K10041; EC 7.4.2.1]
  I5818_01685: transporter substrate-binding domain-containing protein [K02424]
  I5818_23210: amino acid ABC transporter substrate-binding protein [K02424]
  I5818_01680: ABC transporter permease subunit [K10009]
  I5818_23205: amino acid ABC transporter permease [K10009]
  I5818_23200: amino acid ABC transporter ATP-binding protein [K10010; EC 7.4.2.1]
  I5818_22595: transporter substrate-binding domain-containing protein [K16957]
  I5818_22590: amino acid ABC transporter permease [K16958]
  I5818_22585: amino acid ABC transporter permease [K16959]
  I5818_22580: amino acid ABC transporter ATP-binding protein [K16960; EC 7.4.2.1]
  I5818_25540: transporter substrate-binding domain-containing protein [K17073]
  I5818_25535: amino acid ABC transporter permease [K17074]
  I5818_25530: amino acid ABC transporter ATP-binding protein [K17076]
  I5818_07460: ABC transporter substrate-binding protein [K01999]
  I5818_19455: substrate-binding domain-containing protein [K01999]
  I5818_07465: branched-chain amino acid ABC transporter permease [K01997]
  I5818_19440: branched-chain amino acid ABC transporter permease [K01997]
  I5818_07470: branched-chain amino acid ABC transporter permease [K01998]
  I5818_19435: branched-chain amino acid ABC transporter permease [K01998]
  I5818_07475: ABC transporter ATP-binding protein [K01995]
  I5818_19450: ABC transporter ATP-binding protein [K01995]
  I5818_07480: ABC transporter ATP-binding protein [K01996]
  I5818_19445: ABC transporter ATP-binding protein [K01996]
  I5818_02070: MetQ/NlpA family ABC transporter substrate-binding protein [K02073]
  I5818_07055: MetQ/NlpA family ABC transporter substrate-binding protein [K02073]
  I5818_02065: ABC transporter permease [K02072]
  I5818_07050: ABC transporter permease [K02072]
  I5818_02060: methionine ABC transporter ATP-binding protein [K02071]
  I5818_07045: methionine ABC transporter ATP-binding protein [K02071]
  I5818_02375: peptide ABC transporter substrate-binding protein [K15580]
  I5818_04550: peptide ABC transporter substrate-binding protein [K15580]
  I5818_18005: peptide ABC transporter substrate-binding protein [K15580]
  I5818_21375: peptide ABC transporter substrate-binding protein [K15580]
  I5818_04530: ABC transporter permease [K15581]
  I5818_18000: ABC transporter permease [K15581]
  I5818_21370: ABC transporter permease [K15581]
  I5818_02380: ABC transporter permease [K15581]
  I5818_02385: ABC transporter permease [K15582]
  I5818_04535: ABC transporter permease [K15582]
  I5818_17995: ABC transporter permease [K15582]
  I5818_21365: ABC transporter permease [K15582]
  I5818_02390: ABC transporter ATP-binding protein [K15583]
  I5818_04540: ABC transporter ATP-binding protein [K15583]
  I5818_17990: ABC transporter ATP-binding protein [K15583]
  I5818_21360: ABC transporter ATP-binding protein [K15583]
  I5818_02395: dipeptide ABC transporter ATP-binding protein [K10823]
  I5818_21355: ABC transporter ATP-binding protein [K10823]
  I5818_04545: dipeptide ABC transporter ATP-binding protein [K10823]
  I5818_17985: ATP-binding cassette domain-containing protein [K10823]
  I5818_04175: glutathione ABC transporter substrate-binding protein [K13889]
  gsiC (I5818_04180): glutathione ABC transporter permease GsiC [K13890]
  I5818_04185: ABC transporter permease subunit [K13891]
  I5818_05490: zinc ABC transporter substrate-binding protein [K09815]
  I5818_11610: zinc ABC transporter substrate-binding protein [K09815]
  I5818_11620: metal ABC transporter permease [K09816]
  I5818_11615: metal ABC transporter ATP-binding protein [K09817; EC 7.2.2.20]
  I5818_11500: zinc ABC transporter substrate-binding protein [K11707]
  I5818_11510: metal ABC transporter permease [K11708]
  I5818_11515: metal ABC transporter permease [K11709]
  I5818_11505: metal ABC transporter ATP-binding protein [K11710; EC 7.2.2.5]
  I5818_14530: biotin transporter BioY [K03523]
  I5818_22215: biotin transporter BioY [K03523]
  I5818_00830: energy-coupling factor transporter transmembrane protein EcfT [K16785]
  I5818_05305: energy-coupling factor transporter transmembrane protein EcfT [K16785]
  I5818_18250: energy-coupling factor transporter transmembrane protein EcfT [K16785]
  I5818_00820: energy-coupling factor ABC transporter ATP-binding protein [K16786; EC 7.-.-.-]
  I5818_05300: ABC transporter ATP-binding protein [K16786; EC 7.-.-.-]
  I5818_18245: ABC transporter ATP-binding protein [K16786; EC 7.-.-.-]
  I5818_00825: energy-coupling factor ABC transporter ATP-binding protein [K16787; EC 7.-.-.-]
  I5818_05295: ABC transporter ATP-binding protein [K16787; EC 7.-.-.-]
  I5818_18240: ABC transporter ATP-binding protein [K16787; EC 7.-.-.-]
  I5818_06590: ABC transporter permease [K09692]
  tagH (I5818_06595): teichoic acids export ABC transporter ATP-binding subunit TagH [K09693; EC 7.5.2.4]
  I5818_01865: ABC transporter permease [K09696]
  I5818_01860: ATP-binding cassette domain-containing protein [K09697; EC 7.2.2.4]
  I5818_14800: ABC transporter permease [K09813]
  I5818_14795: ABC transporter ATP-binding protein [K09814; EC 7.6.2.-]
  I5818_25460: ABC transporter permease [K11632]
  I5818_25465: ABC transporter ATP-binding protein [K11631]
  I5818_24805: ABC transporter permease [K20460]
  I5818_24800: ABC transporter permease [K20461]
  I5818_24810: ABC transporter ATP-binding protein [K20459]
  I5818_06320: ABC transporter permease [K09811]
  ftsE (I5818_06315): cell division ATP-binding protein FtsE [K09812]
  I5818_15115: ATP-binding cassette domain-containing protein [K18889]
  I5818_16665: ABC transporter ATP-binding protein [K18889]
  I5818_24735: ATP-binding cassette domain-containing protein [K18889]
  I5818_15110: ABC transporter ATP-binding protein [K18890]
  I5818_16660: ABC transporter ATP-binding protein [K18890]
  I5818_24730: ABC transporter ATP-binding protein [K18890]
  I5818_02095: ABC transporter ATP-binding protein [K18104; EC 7.6.2.2]
  I5818_01495: ABC transporter ATP-binding protein [K18887]
  I5818_22390: ABC transporter ATP-binding protein [K18887]
  I5818_01500: ABC transporter ATP-binding protein [K18888]
  I5818_22385: ABC transporter ATP-binding protein [K18888]
  abc-f (I5818_14510): ABC-F type ribosomal protection protein [K18231]
  lsa (I5818_20715): Lsa family ABC-F type ribosomal protection protein [K19350]
